Tricarboxylic acid cycle in Pseudideonella sakaiensis

Class: Carbohydrate metabolism. Proteins placed by automatic annotation (unreviewed entries).

Sub-pathway: isocitrate from oxaloacetate
Step 1 of 2: citrate synthase (unknown stereospecificity) (EC 2.3.3.16); citrate (Si)-synthase (EC 2.3.3.1). Genes: ISF6_2421 (A0A0K8P1S1)
  oxaloacetate + acetyl-CoA + H2O = citrate + CoA + H(+) [RHEA:16845]
Step 2 of 2: aconitate hydratase (EC 4.2.1.3). Genes: ISF6_2439 (A0A0K8P212)
  citrate = D-threo-isocitrate [RHEA:10336]
Step 2 of 2: aconitate hydratase (EC 4.2.1.3); 2-methylisocitrate dehydratase (EC 4.2.1.99). Genes: ISF6_2434 (A0A0K8P208)
  citrate = D-threo-isocitrate [RHEA:10336]
  (2S,3R)-3-hydroxybutane-1,2,3-tricarboxylate = 2-methyl-cis-aconitate + H2O [RHEA:17941]

Sub-pathway: succinate from succinyl-CoA (ligase route)
Step 1 of 1: succinate--CoA ligase (ADP-forming) (EC 6.2.1.5); succinate--CoA ligase (GDP-forming) (EC 6.2.1.4). Genes: sucD (ISF6_2272, A0A0K8P193), sucC (ISF6_2271, A0A0K8P1C5), sucD (ISF6_2554, A0A0K8P2F8), sucC (ISF6_2555, A0A0K8P3E8)
  succinate + ATP + CoA = succinyl-CoA + ADP + phosphate [RHEA:17661]
  GTP + succinate + CoA = succinyl-CoA + GDP + phosphate [RHEA:22120]

Sub-pathway: fumarate from succinate (eukaryal route)
Step 1 of 1: succinate dehydrogenase (EC 1.3.5.1). Genes: ISF6_2424 (A0A0K8P201)
  a quinone + succinate = fumarate + a quinol [RHEA:40523]

Sub-pathway: (S)-malate from fumarate
Step 1 of 1: fumarate hydratase (EC 4.2.1.2). Genes: fumC (ISF6_1482, A0A0K8NZK0)
  (S)-malate = fumarate + H2O [RHEA:12460]

Not placed at a step:
Other members. Genes: ISF6_2425 (A0A0K8P330), ISF6_4809 (A0A0K8P6W1)
